L-leucine biosynthesis in Musa acuminata subsp. malaccensis

Class: Amino-acid biosynthesis. Proteins placed by automatic annotation (unreviewed entries).

Sub-pathway: L-leucine from 3-methyl-2-oxobutanoate
Step 1 of 4: 2-isopropylmalate synthase (EC 2.3.3.13). Genes: Ma08_g09270 (A0A804K4L9)
  3-methyl-2-oxobutanoate + acetyl-CoA + H2O = (2S)-2-isopropylmalate + CoA + H(+) [RHEA:21524]
Step 3 of 4: 3-isopropylmalate dehydrogenase (EC 1.1.1.85). Genes: Ma06_g21270 (A0A804JIP6)
  (2R,3S)-3-isopropylmalate + NAD(+) = 4-methyl-2-oxopentanoate + CO2 + NADH [RHEA:32271]

Not placed at a step:
Other members. Genes: Ma02_g22820 (A0A804I5U2)
